# One carbon pool by folate - Hymenobacter jejuensis
KEGG pathway hyj00670
Organism: Hymenobacter jejuensis (Prokaryotes > Bacteria > Bacteroidota > Hymenobacter)
Genes are placed on KEGG's reference pathway by orthology. The organism may not use every step.
Class: Metabolism > Metabolism of cofactors and vitamins

C1-unit interconversion, prokaryotes (module M00140, partly present)
Step 1: Tetrahydrofolate <=> 5,10-Methylenetetrahydrofolate. 5,10-Methylenetetrahydrofolate + Glycine + H2O <=> Tetrahydrofolate + L-Serine (R00945, EC 2.1.2.1). Catalysed by glycine hydroxymethyltransferase: FHG12_08490.
Step 2: 5,10-Methylenetetrahydrofolate <=> 5,10-Methenyltetrahydrofolate. 5,10-Methylenetetrahydrofolate + NADP+ <=> 5,10-Methenyltetrahydrofolate + NADPH (R01220, EC 1.5.1.5). Catalysed by methylenetetrahydrofolate dehydrogenase (NADP+) / methenyltetrahydrofolate cyclohydrolase: FHG12_19160.
Step 3: 5,10-Methenyltetrahydrofolate <=> 10-Formyltetrahydrofolate. 5,10-Methenyltetrahydrofolate + H2O <=> 10-Formyltetrahydrofolate + H+ (R01655, EC 3.5.4.9). Catalysed by methylenetetrahydrofolate dehydrogenase (NADP+) / methenyltetrahydrofolate cyclohydrolase: FHG12_19160.
Step 4: 10-Formyltetrahydrofolate <=> Tetrahydrofolate. Reaction R00943. No gene is listed for this step.

Further reactions
5-Methyltetrahydrofolate <=> Tetrahydrofolate. 5-Methyltetrahydrofolate + L-Homocysteine <=> Tetrahydrofolate + L-Methionine (R00946, EC 2.1.1.13). Catalysed by 5-methyltetrahydrofolate--homocysteine methyltransferase: metH (FHG12_09450).
Tetrahydrofolate <=> 5,10-Methylenetetrahydrofolate. [Protein]-S8-aminomethyldihydrolipoyllysine + Tetrahydrofolate <=> Dihydrolipoylprotein + 5,10-Methylenetetrahydrofolate + Ammonia (R04125, EC 2.1.2.10). Catalysed by glycine cleavage system T protein (aminomethyltransferase): gcvT (FHG12_13685).
5,10-Methylenetetrahydrofolate <=> Dihydrofolate. dUMP + 5,10-Methylenetetrahydrofolate <=> Dihydrofolate + dTMP (R02101, EC 2.1.1.45). Catalysed by thymidylate synthase: FHG12_18105.
Dihydrofolate <=> Tetrahydrofolate. Tetrahydrofolate + NAD+ <=> Dihydrofolate + NADH + H+ (R00936, EC 1.5.1.3). Catalysed by dihydrofolate reductase: FHG12_15405.
Dihydrofolate <=> Tetrahydrofolate. Tetrahydrofolate + NADP+ <=> Dihydrofolate + NADPH + H+ (R00939, EC 1.5.1.3). Catalysed by dihydrofolate reductase: FHG12_15405.
5,10-Methylenetetrahydrofolate => 5-Methyltetrahydrofolate. 5-Methyltetrahydrofolate + NAD+ <=> 5,10-Methylenetetrahydrofolate + NADH + H+ (R07168, EC 1.5.1.54). Catalysed by methylenetetrahydrofolate reductase (NADH): metF (FHG12_09455).
5,10-Methenyltetrahydrofolate => Folinic acid. Folinic acid <=> 5,10-Methenyltetrahydrofolate + H2O (R02300, EC 2.1.2.10). Catalysed by glycine cleavage system T protein (aminomethyltransferase): gcvT.
Folinic acid => 5,10-Methenyltetrahydrofolate. ATP + Folinic acid + H+ <=> ADP + Orthophosphate + 5,10-Methenyltetrahydrofolate (R02301, EC 6.3.3.2). Catalysed by 5-formyltetrahydrofolate cyclo-ligase: FHG12_09840.
5,10-Methenyltetrahydrofolate => Tetrahydrofolate. 5'-Phosphoribosylglycinamide + 5,10-Methenyltetrahydrofolate + H2O <=> 5'-Phosphoribosyl-N-formylglycinamide + Tetrahydrofolate (R04326, EC 2.1.2.2). Catalysed by phosphoribosylglycinamide formyltransferase 1: purN (FHG12_10530).
10-Formyltetrahydrofolate => Tetrahydrofolate. 10-Formyltetrahydrofolate + H2O <=> Formate + Tetrahydrofolate (R00944, EC 3.5.1.10). Catalysed by formyltetrahydrofolate deformylase: purU (FHG12_00375).
10-Formyltetrahydrofolate => Tetrahydrofolate. L-Methionyl-tRNA + 10-Formyltetrahydrofolate <=> Tetrahydrofolate + N-Formylmethionyl-tRNA (R03940, EC 2.1.2.9). Catalysed by methionyl-tRNA formyltransferase: FHG12_15410.
10-Formyltetrahydrofolate <=> Tetrahydrofolate. 10-Formyltetrahydrofolate + 5'-Phosphoribosylglycinamide <=> Tetrahydrofolate + 5'-Phosphoribosyl-N-formylglycinamide (R04325, EC 2.1.2.2). Catalysed by phosphoribosylglycinamide formyltransferase 1: purN.
10-Formyltetrahydrofolate <=> Tetrahydrofolate. 10-Formyltetrahydrofolate + 1-(5'-Phosphoribosyl)-5-amino-4-imidazolecarboxamide <=> Tetrahydrofolate + 1-(5'-Phosphoribosyl)-5-formamido-4-imidazolecarboxamide (R04560, EC 2.1.2.3). Catalysed by phosphoribosylaminoimidazolecarboxamide formyltransferase / IMP cyclohydrolase: purH (FHG12_05580).
Folate => Tetrahydrofolate. Tetrahydrofolate + 2 NAD+ <=> Folate + 2 NADH + 2 H+ (R00937, EC 1.5.1.3). Catalysed by dihydrofolate reductase: FHG12_15405.
Folate => Tetrahydrofolate. Tetrahydrofolate + 2 NADP+ <=> Folate + 2 NADPH + 2 H+ (R00940, EC 1.5.1.3). Catalysed by dihydrofolate reductase: FHG12_15405.
Folate <=> Dihydrofolate. Dihydrofolate + NAD+ <=> Folate + NADH + H+ (R02235, EC 1.5.1.3). Catalysed by dihydrofolate reductase: FHG12_15405.
Folate <=> Dihydrofolate. Dihydrofolate + NADP+ <=> Folate + NADPH + H+ (R02236, EC 1.5.1.3). Catalysed by dihydrofolate reductase: FHG12_15405.

Modules complete in this genome
Cysteine biosynthesis, homocysteine + serine => cysteine (M00338)
Glycine cleavage system (M00621)
